Salicylate biosynthesis

Organism: Secale cereale
Source: Plant Reactome R-SCR-1119261; GO: salicylic acid biosynthetic process (GO:0009697)

Inferred computationally, by protein orthology, from the curated rice pathway; names of forms and residue numbers follow that pathway's proteins.

Part of: Secondary metabolism

Steps (the source gives no order):

Step 1: isochorismate synthase, plastid stroma
CRSM => isochorismate
Takes place in: plastid stroma
Catalysed by: SECCE5Rv1G0324680, isochorismate synthase activity (EC 5.4.4.2)
Where:
  CRSM = chorismic acid
  isochorismate = isochorismic acid

Step 2: Phenylalanine ammonia-lyase
L-Phe => NH3 + trans-cinnamate
Takes place in: cytosol
Catalysed by: phenylalanine ammonia-lyase, phenylalanine ammonia-lyase activity (EC 4.3.1.24)
Where:
  L-Phe = L-phenylalanine zwitterion
  trans-cinnamate = trans-cinnamic acid
  phenylalanine ammonia-lyase = any of SECCE6Rv1G0399260, Homologues of phenylalanine ammonia-lyase (LOC_OS04G43800.1), Homologues of phenylalanine ammonia-lyase (LOC_OS02G41630.1), SECCE6Rv1G0399250
  Homologues of phenylalanine ammonia-lyase (LOC_OS04G43800.1) = any of SECCE1Rv1G0014990, SECCE2Rv1G0112890, SECCE2Rv1G0112860, SECCE2Rv1G0112880, SECCE1Rv1G0015000, SECCE1Rv1G0005530, SECCE2Rv1G0112840, SECCE2Rv1G0086850, SECCE1Rv1G0005550, SECCE2Rv1G0088830, SECCE2Rv1G0112870, SECCE2Rv1G0086880, SECCE1Rv1G0005490, SECCE1Rv1G0005560
  Homologues of phenylalanine ammonia-lyase (LOC_OS02G41630.1) = any of SECCE3Rv1G0147320, SECCE3Rv1G0147520, SECCE6Rv1G0399240
Follows, from another pathway: aromatic amino acid transferase (in Phenylalanine biosynthesis I)
Leads on, in another pathway, to: Trans-cinnamate 4-monooxygenase (in Phenylpropanoid biosynthesis, initial reactions)

Participating genes (20): SECCE1Rv1G0005490, SECCE1Rv1G0005530, SECCE1Rv1G0005550, SECCE1Rv1G0005560, SECCE1Rv1G0014990, SECCE1Rv1G0015000, SECCE2Rv1G0086850, SECCE2Rv1G0086880, SECCE2Rv1G0088830, SECCE2Rv1G0112840, SECCE2Rv1G0112860, SECCE2Rv1G0112870, SECCE2Rv1G0112880, SECCE2Rv1G0112890, SECCE3Rv1G0147320, SECCE3Rv1G0147520, SECCE5Rv1G0324680, SECCE6Rv1G0399240, SECCE6Rv1G0399250, SECCE6Rv1G0399260